Pathway: Virion - Hepatitis viruses - Pteropus vampyrus (large flying fox)
KEGG pathway pvp03272
Organism: Pteropus vampyrus (large flying fox) (Eukaryotes > Animals > Mammals > Chiroptera)
Genes are placed on KEGG's reference pathway by orthology. The organism may not use every step.
Class: Genetic Information Processing > Information processing in viruses

Genes:
* CLDN10 (105289016): claudin-10 isoform X1 [K06087]
* HSPG2 (105290659): basement membrane-specific heparan sulfate proteoglycan core protein [K06255]
* CLDN8 (105290792): claudin-8 [K06087]
* CLDN17 (105290793): claudin-17 [K06087]
* DPP4 (105291033): dipeptidyl peptidase 4 isoform X1 [K01278; EC 3.4.14.5]
* CLDN7 (105291194): claudin-7 [K06087]
* VPS4B (105292716): vacuolar protein sorting-associated protein 4B isoform X1 [K12196]
* EPCAM (105292911): epithelial cell adhesion molecule [K06737]
* CLDN20 (105293839): claudin-20 [K06087]
* PDCD6IP (105294294): programmed cell death 6-interacting protein [K12200]
* CLDN12 (105294590): claudin-12 [K06087]
* CLDN24 (105294731): putative claudin-24 [K06087]
* 105294732: LOW QUALITY PROTEIN: claudin-22 [K06087]
* CLDN25 (105295622): putative claudin-25 [K06087]
* CLDN14 (105295821): claudin-14 [K06087]
* CD9 (105295981): CD9 antigen [K06460]
* CLDN5 (105296850): claudin-5 [K06087]
* TGOLN2 (105298520): trans-Golgi network integral membrane protein 2 isoform X1 [K27870]
* CD81 (105299510): CD81 antigen [K06508]
* CLDN4 (105299674): claudin-4 [K06087]
* CLDN3 (105299675): claudin-3 [K06087]
* CLDN15 (105299717): claudin-15 [K06087]
* CLDN23 (105299756): claudin-23 [K06087]
* OCLN (105300506): occludin [K06088]
* CLDN18 (105300830): claudin-18 isoform X1 [K06087]
* CD63 (105302610): CD63 antigen [K06497]
* CLDN6 (105303127): claudin-6 [K06087]
* CLDN9 (105303128): claudin-9 [K06087]
* TSG101 (105303905): tumor susceptibility gene 101 protein [K12183]
* CLDN19 (105304024): claudin-19 [K06087]
* LAMP2 (105304249): lysosome-associated membrane glycoprotein 2 isoform X1 [K06528]
* CHMP4B (105304284): charged multivesicular body protein 4b [K12194]
* CHMP7 (105304709): charged multivesicular body protein 7 isoform X1 [K15053]
* LAMP1 (105305083): lysosome-associated membrane glycoprotein 1 [K06528]
* LDLR (105305615): LOW QUALITY PROTEIN: low-density lipoprotein receptor [K12473]
* CLDN11 (105305637): claudin-11 [K06087]
* IST1 (105305863): IST1 homolog [K19476]
* CLDN2 (105306069): claudin-2 [K06087]
* 105306141: epidermal growth factor receptor-like [K04361; EC 2.7.10.1]
* CHMP1B (105306347): charged multivesicular body protein 1b [K12197]
* CLDN16 (105306499): LOW QUALITY PROTEIN: claudin-16 [K06087]
* SCARB1 (105306721): scavenger receptor class B member 1 [K13885]
* 105307107: charged multivesicular body protein 1b-2 isoform X2 [K12197]
* VPS4A (105307198): vacuolar protein sorting-associated protein 4A isoform X1 [K12196]
* CLDN1 (105307790): claudin-1 [K06087]
* CHMP4A (105309410): LOW QUALITY PROTEIN: charged multivesicular body protein 4a [K12194]
* SLC10A1 (105309937): LOW QUALITY PROTEIN: sodium/bile acid cotransporter [K14341]
* 105310602: claudin-20-like [K06087]
* CLDN34 (105311568): claudin-34 [K06087]

Compounds on the reference map, across all species:
Heparan sulfate

Related pathways:
* Hepatitis C; Hepatitis B
